# Sulfur relay system - Streptomyces vietnamensis
KEGG pathway svt04122
Organism: Streptomyces vietnamensis (Prokaryotes > Bacteria > Actinomycetota > Streptomyces)
Genes are placed on KEGG's reference pathway by orthology. The organism may not use every step.
Class: Genetic Information Processing > Folding, sorting and degradation

Interactions and regulation (reference wiring, genes placed by orthology)
  Key: -> activation, -| inhibition, => induced expression, =| repressed expression, --- binding, -+- dissociation, ..> indirect effect, -/- lost interaction, ... state change.
  SVTN_10465 [iscS]/SVTN_25955 [iscS]/SVTN_26545 [iscS] -> SVTN_20495 [TST]/SVTN_28285 [TST]/SVTN_36550 [TST]
  SVTN_14260 [moaD]/SVTN_20480 [moaD]/SVTN_20985 [moaD] --- SVTN_25075 [moeZR]
  SVTN_14260 [moaD]/SVTN_20480 [moaD]/SVTN_20985 [moaD] -> SVTN_25195 [MOCS2B]/SVTN_31905 [MOCS2B]
  SVTN_10465 [iscS]/SVTN_25955 [iscS]/SVTN_26545 [iscS] -> SVTN_25075 [moeZR]

Genes
  SVTN_10465: cysteine desulfurase [K04487; EC 2.8.1.7]
  SVTN_25955: cysteine desulfurase [K04487; EC 2.8.1.7]
  SVTN_26545: cysteine desulfurase [K04487; EC 2.8.1.7]
  SVTN_20495: thiosulfate sulfurtransferase [K01011; EC 2.8.1.1, 2.8.1.2]
  SVTN_28285: 3-mercaptopyruvate sulfurtransferase [K01011; EC 2.8.1.1, 2.8.1.2]
  SVTN_36550: thiosulfate sulfurtransferase [K01011; EC 2.8.1.1, 2.8.1.2]
  SVTN_26555: thiouridylase [K00566; EC 2.8.1.13]
  SVTN_25195: molybdopterin biosynthesis protein MoeE [K03635; EC 2.8.1.12]
  SVTN_31905: hypothetical protein [K03635; EC 2.8.1.12]
  SVTN_08765: molybdenum cofactor biosynthesis protein MoeA [K03639; EC 4.1.99.22]
  SVTN_31895: molybdenum cofactor biosynthesis protein MoeA [K03639; EC 4.1.99.22]
  SVTN_33510: mucin [K03639; EC 4.1.99.22]
  SVTN_33520: molybdenum cofactor biosynthesis protein MoaA [K03639; EC 4.1.99.22]
  SVTN_14260: thiamine biosynthesis protein ThiS [K03636]
  SVTN_20480: thiamine biosynthesis protein ThiS [K03636]
  SVTN_20985: molybdenum cofactor biosynthesis protein MoaD [K03636]
  SVTN_25075: molybdopterin biosynthesis-like protein MoeZ [K21147; EC 2.7.7.80, 2.7.7.-, 2.8.1.11, 2.8.1.-]
  SVTN_15885: molybdenum cofactor biosynthesis protein MoaC [K03637; EC 4.6.1.17]
  SVTN_10245: thiamine biosynthesis protein ThiS [K03154]
  cysM (SVTN_14255): cysteine synthase [K21148; EC 2.5.1.113]
  SVTN_14265: peptidase [K21140; EC 3.13.1.6]
